Threonine biosynthesis in Pseudoclostridium thermosuccinogenes DSM 5807

Genome GCF_002896855.1 (Clostridia); 2 of 3 orthologous groups present.

- SrkA, Homoserine kinase (COG2334; EC 2.7.1.39): CDO33_RS01820 (WP_242973892.1, 230 aa), CDO33_RS07165 (WP_103081963.1, 350 aa)
- ThrC, Threonine synthase (COG0498; EC 4.2.3.1): CDO33_RS16420 (WP_103079723.1, 499 aa)
Not found in this genome: ThrB (COG0083)
